Organism: Rattus norvegicus (translated from human by orthology)

Regulation collected from pathway and interaction resources:
Map3k12 acts on [this gene product] [HPRD, PhosphoPoint, SPIKE; PMID 16169070]
Nfe2l2 (Nuclear factor erythroid 2-related factor 2) acts on [this gene product] [SPIKE; PMID 16217041]
Signalling regulators without a cited paper, each activates [this gene product]: A0A8I6G5P0, Eif1, Eif1-ps8, Eif1a, Eif1ax, Eif5, Eif5b, Eif6, Rps6kb1 [Wang]
Binding partners, no direction known: A0A8I5ZMC0 [HINT, HPRD, IntAct, SPIKE; PMID 25910212, 33961781, 11591653, 16169070, 16189514, 21516116, 25416956, 31515488]; [this gene product] [HINT, HPRD, IntAct, Lit-BM-17; PMID 16790936, 19923220, 20159981, 25502805, 25910212, 33135680, 11591653, 16169070, 16189514, 25416956, 31515488]; A6IK16 [IntAct, Lit-BM-17; PMID 23275563, 32814053]; B2DBD9 [HPRD, SPIKE; PMID 16169070]; Fth1-ps5 [HINT, HPRD, IntAct, SPIKE; PMID 25910212, 33961781, 11591653, 16169070, 16189514, 21516116, 25416956, 31515488]; Mphosph6 [HPRD, SPIKE; PMID 15231747, 16189514]; Nampt [Lit-BM-17, SPIKE; PMID 18486613]; Ptn [HPRD, SPIKE; PMID 16169070, 16713569]; Sdcbp [HINT, HuRI, IntAct; PMID 33961781, 25416956, 32296183]; Smad9 [HPRD, SPIKE; PMID 15231748, 16189514]; Taf10 [HPRD, SPIKE; PMID 16169070]

Target: A0A8I5ZUC1
Identifier: A0A8I5ZUC1